Organism: Sphingobium amiense. Proteins placed by automatic annotation (unreviewed entries).

Sub-pathway: (S)-dihydroorotate from bicarbonate
Step 1 of 3: carbamoyl-phosphate synthase (glutamine-hydrolyzing) (EC 6.3.5.5); glutaminase (EC 3.5.1.2). Genes: carA (SAMIE_1014920, A0A494W1C2)
  hydrogencarbonate + L-glutamine + 2 ATP + H2O = carbamoyl phosphate + L-glutamate + 2 ADP + phosphate + 2 H(+) [RHEA:18633]
  L-glutamine + H2O = L-glutamate + NH4(+) [RHEA:15889]
Step 1 of 3: carbamoyl-phosphate synthase (glutamine-hydrolyzing) (EC 6.3.5.5); carbamoyl-phosphate synthase (ammonia) (EC 6.3.4.16). Genes: carB (SAMIE_1014900, A0A494WCH1)
  hydrogencarbonate + L-glutamine + 2 ATP + H2O = carbamoyl phosphate + L-glutamate + 2 ADP + phosphate + 2 H(+) [RHEA:18633]
  hydrogencarbonate + NH4(+) + 2 ATP = carbamoyl phosphate + 2 ADP + phosphate + 2 H(+) [RHEA:18029]
Step 2 of 3: aspartate carbamoyltransferase (EC 2.1.3.2). Genes: pyrB (SAMIE_1017670, A0A494W4K2)
  carbamoyl phosphate + L-aspartate = N-carbamoyl-L-aspartate + phosphate + H(+) [RHEA:20013]

Sub-pathway: orotate from (S)-dihydroorotate (quinone route)
Step 1 of 1: dihydroorotate dehydrogenase (quinone) (EC 1.3.5.2). Genes: pyrD (SAMIE_1026090, A0A494W7I2)
  (S)-dihydroorotate + a quinone = orotate + a quinol [RHEA:30187]

Sub-pathway: UMP from orotate
Step 1 of 2: orotate phosphoribosyltransferase (EC 2.4.2.10). Genes: pyrE (SAMIE_1033190, A0A494W9H4)
  orotidine 5'-phosphate + diphosphate = orotate + 5-phospho-alpha-D-ribose 1-diphosphate [RHEA:10380]
Step 2 of 2: orotidine-5'-phosphate decarboxylase (EC 4.1.1.23). Genes: SAMIE_1003970 (A0A494W0Q2)
  orotidine 5'-phosphate + H(+) = UMP + CO2 [RHEA:11596]

Pathway: UMP biosynthesis via de novo pathway (pyrimidine metabolism) in Sphingobium amiense.
